Organism: Phaethon lepturus. Proteins placed by automatic annotation (unreviewed entries).

Sub-pathway: succinate from succinyl-CoA (ligase route)
Step 1 of 1: succinate--CoA ligase (GDP-forming) (EC 6.2.1.4). Genes: N335_01326 (A0A091TJQ9)
  GTP + succinate + CoA = succinyl-CoA + GDP + phosphate [RHEA:22120]

Pathway: tricarboxylic acid cycle (carbohydrate metabolism) in Phaethon lepturus.
